A KEGG organism pathway
Organism: Candidatus Tokpelaia hoelldoblerii (Prokaryotes > Bacteria > Alphaproteobacteria > Tokpelaia)
The steps and any description are KEGG's general ones. This genome's genes are matched to them by orthology.

Reactions:
- Acyl-carrier protein + Long-chain fatty acid <=> Long-chain acyl-[acyl-carrier protein]. ATP + Long-chain fatty acid + Acyl-carrier protein <=> AMP + Diphosphate + Long-chain acyl-[acyl-carrier protein] (R01406, EC 6.2.1.20). Catalysed by acyl-[acyl-carrier-protein]-phospholipid O-acyltransferase / long-chain-fatty-acid--[acyl-carrier-protein] ligase: BHV28_14310.
- Primary alcohol <=> Aldehyde. Primary alcohol + NAD+ <=> Aldehyde + NADH + H+ (R00623, EC 1.1.1.1). Catalysed by alcohol dehydrogenase: BHV28_09580; S-(hydroxymethyl)glutathione dehydrogenase / alcohol dehydrogenase: BHV28_06430.
- Aldehyde <=> Fatty acid. Aldehyde + NAD+ + H2O <=> Fatty acid + NADH + H+ (R00631, EC 1.2.1.3). Catalysed by aldehyde dehydrogenase (NAD+): BHV28_04780.

Name of this pathway: Fatty acid degradation - Candidatus Tokpelaia hoelldoblerii
KEGG pathway thd00071
Class: Metabolism > Lipid metabolism
